One subsystem of AGORA2 Pseudobutyrivibrio ruminis AD2017, a genome-scale metabolic model of Pseudobutyrivibrio ruminis AD2017, version 2.01: 14 reactions and 9 genes.
Reactions are grouped by the subsystem they have in other AGORA2 strains.

reaction | equation | compartment | EC | gene rule | PMID
1-deoxy-D-xylulose 5-phosphate synthase | Glyceraldehyde 3-phosphate + H+ + Pyruvate -> CO2 + 1-deoxy-D-xylulose 5-phosphate | cytoplasm | 4.1.3.37 | g.208698.CDS.27 | -
1-deoxy-D-xylulose reductoisomerase, reversible | 1-deoxy-D-xylulose 5-phosphate + H+ + NADPH <-> 2-C-methyl-D-erythritol 4-phosphate + NADP+ | cytoplasm | 1.1.1.267 | g.208698.CDS.137 | -
2-C-methyl-D-erythritol 4-phosphate cytidylyltransferase | 2-C-methyl-D-erythritol 4-phosphate + CTP + H+ -> 4-(cytidine 5-diphospho)-2-C-methyl-D-erythritol + Diphosphate | cytoplasm | 2.7.7.60 | g.208698.CDS.1907 | -
4-(cytidine 5-diphospho)-2-C-methyl-D-erythritol kinase | 4-(cytidine 5-diphospho)-2-C-methyl-D-erythritol + ATP -> 2-phospho-4-(cytidine 5-diphospho)-2-C-methyl-D-erythritol + ADP + H+ | cytoplasm | 2.7.1.148 | g.208698.CDS.127 | -
2-C-methyl-D-erythritol 2,4-cyclodiphosphate synthase | 2-phospho-4-(cytidine 5-diphospho)-2-C-methyl-D-erythritol -> 2-C-methyl-D-erythritol 2,4-cyclodiphosphate + CMP | cytoplasm | 4.6.1.12 | g.208698.CDS.1860 | -
2C-methyl-D-erythritol 2,4 cyclodiphosphate dehydratase | 2-C-methyl-D-erythritol 2,4-cyclodiphosphate + NADH -> 1-hydroxy-2-methyl-2-(E)-butenyl 4-diphosphate + H2O + NAD+ | cytoplasm | 1.17.7.1 | g.208698.CDS.300 | -
1-hydroxy-2-methyl-2-(E)-butenyl 4-diphosphate reductase (dmpp) | 1-hydroxy-2-methyl-2-(E)-butenyl 4-diphosphate + H+ + NADH -> Dimethylallyl diphosphate + H2O + NAD+ | cytoplasm | 1.17.1.2 | g.208698.CDS.925 or g.208698.CDS.299 | -
4-hydroxy-3-methylbut-2-enyl diphosphate reductase (NADP), reversible | 1-hydroxy-2-methyl-2-(E)-butenyl 4-diphosphate + H+ + NADPH <-> Dimethylallyl diphosphate + H2O + NADP+ | cytoplasm | 1.17.1.2 | g.208698.CDS.925 or g.208698.CDS.299 | -
1-hydroxy-2-methyl-2-(E)-butenyl 4-diphosphate reductase (ipdp) | 1-hydroxy-2-methyl-2-(E)-butenyl 4-diphosphate + H+ + NADH -> H2O + Isopentenyl diphosphate + NAD+ | cytoplasm | 1.17.1.2 | g.208698.CDS.925 or g.208698.CDS.299 | -
geranylgeranyltranstransferase | 2-trans,6-trans,10-trans-geranylgeranyl diphosphate(3-) + Isopentenyl diphosphate -> all-trans-Pentaprenyl diphosphate + Diphosphate | cytoplasm | 2.5.1.81 | g.208698.CDS.1888 | -
trans-pentaprenyltranstransferase | Isopentenyl diphosphate + all-trans-Pentaprenyl diphosphate -> all-trans-Hexaprenyl diphosphate + Diphosphate | cytoplasm | 2.5.1.90 | g.208698.CDS.1888 | -
trans-hexaprenyltranstransferase | all-trans-Hexaprenyl diphosphate + Isopentenyl diphosphate -> all-trans-Heptaprenyl diphosphate + Diphosphate | cytoplasm | 2.5.1.30 | unknown gene and g.208698.CDS.1888 | -
all-trans-Heptaprenyltransferase | all-trans-Heptaprenyl diphosphate + Isopentenyl diphosphate -> all-trans-Octaprenyl diphosphate + Diphosphate | cytoplasm | 2.5.1.90 | - | -
isopentenyl-diphosphateNAD(P)+ oxidoreductase | 1-hydroxy-2-methyl-2-(E)-butenyl 4-diphosphate + H+ + NADPH -> H2O + Isopentenyl diphosphate + NADP+ | cytoplasm | 1.17.1.2 | g.208698.CDS.299 or g.208698.CDS.925 | -

Subsystem: Terpenoid backbone biosynthesis